One subsystem of EMBL GEMs Cyanobacterium aponinum PCC 10605, a genome-scale metabolic model of Cyanobacterium aponinum PCC 10605: 4 reactions and 6 genes.
The model file names no subsystems; reactions are grouped by the subsystem or pathway that their identifiers have in BiGG, VMH, KEGG or MetaCyc, so a group may be only a fragment of its pathway.

1. Alanine racemase, EC 5.1.1.1
   L-Alanine <=> D-Alanine  (cytosol)
   Genes: WP_015219293.1

2. Aspartate semialdehyde dehydrogenase  irreversible, EC 1.2.1.11
   4-Phospho-L-aspartate + H+ + NADPH => L-Aspartate 4-semialdehyde + NADP+ + Phosphate  (cytosol)
   Genes: WP_015217912.1

3. L-asparaginase, EC 3.5.1.38
   L-Asparagine + H2O => L-Aspartate + Ammonium  (cytosol)
   Genes: WP_015219197.1

4. Aspartate transaminase, EC 2.6.1.1
   2-Oxoglutarate + L-Aspartate <=> L-Glutamate + Oxaloacetate  (cytosol)
   Genes: WP_015218222.1 or WP_015219920.1 or WP_015220076.1

Genes: WP_015219293.1, WP_015217912.1, WP_015219197.1, WP_015218222.1, WP_015219920.1, WP_015220076.1

Subsystem: Alanine and Aspartate Metabolism